Organism: Escherichia fergusonii ATCC 35469. Proteins placed by automatic annotation (unreviewed entries).

Member: glycine hydroxymethyltransferase (EC 2.1.2.1). Genes: glyA (EFER_0634, B7LJP6), glyAB (EFER_3825, B7LUQ7)
  (6R)-5,10-methylene-5,6,7,8-tetrahydrofolate + glycine + H2O = (6S)-5,6,7,8-tetrahydrofolate + L-serine [RHEA:15481]
Member: methylenetetrahydrofolate reductase (NADH) (EC 1.5.1.54); methylenetetrahydrofolate reductase [NAD(P)H] (EC 1.5.1.20). Genes: metF (EFER_3821, B7LUQ3)
  (6S)-5-methyl-5,6,7,8-tetrahydrofolate + NAD(+) = (6R)-5,10-methylene-5,6,7,8-tetrahydrofolate + NADH + H(+) [RHEA:19821]

Pathway: tetrahydrofolate interconversion (one-carbon metabolism) in Escherichia fergusonii ATCC 35469.
